Organism: Paenibacillus naphthalenovorans. Proteins placed by automatic annotation (unreviewed entries).

Sub-pathway: dUMP from dCTP (dUTP route)
Step 2 of 2: dUTP diphosphatase (EC 3.6.1.23). Genes: dut (IJ22_13120, A0A0U2U653)
  dUTP + H2O = dUMP + diphosphate + H(+) [RHEA:10248]

Pathway: dUMP biosynthesis (pyrimidine metabolism) in Paenibacillus naphthalenovorans.
